MapMan bin: Photosynthesis > calvin cycle > ribose 5-phosphate isomerase
Species: Chlamydomonas reinhardtii
Database: MapMan bin assignment (PLAZA 5.0)
Identifier: 1.2.9
Parent bin: Photosynthesis > calvin cycle

Genes assigned to this bin (1):
- CHLRE_03g187450v5 (uncharacterized protein)
